Succinyl-CoA degradation in Metarhizium brunneum

Class: Ketone metabolism. Proteins placed by automatic annotation (unreviewed entries).

Sub-pathway: acetoacetyl-CoA from succinyl-CoA
Step 1 of 1: 3-oxoacid CoA-transferase (EC 2.8.3.5). Genes: OXCT1_0 (G6M90_00g042980, A0A7D5UUH4), OXCT1_1 (G6M90_00g085120, A0A7D5V2X9)
  a 3-oxo acid + succinyl-CoA = a 3-oxoacyl-CoA + succinate [RHEA:24564]
